Fatty acid beta-oxidation in Desulforhopalus singaporensis

Class: Lipid metabolism. Proteins placed by automatic annotation (unreviewed entries).

Member: 3-hydroxyacyl-CoA dehydrogenase (EC 1.1.1.35). Genes: SAMN05660330_01857 (A0A1H0Q798), SAMN05660330_02786 (A0A1H0SRA9)
  a (3S)-3-hydroxyacyl-CoA + NAD(+) = a 3-oxoacyl-CoA + NADH + H(+) [RHEA:22432]
